Pathway: RNA degradation - Vicugna pacos (alpaca)
KEGG pathway vpc03018
Organism: Vicugna pacos (alpaca) (Eukaryotes > Animals > Mammals > Artiodactyla)
The steps and any description are KEGG's general ones. This genome's genes are matched to them by orthology.
Class: Genetic Information Processing > Folding, sorting and degradation

[Interactions and regulation (reference wiring, genes placed by orthology)]
* PAN2 binds PAN3.
* PABPC5 group (PABPC5, PABPC4, PABPC4L, PABPC1L, PABPC1, 102526540 [PABPC], 102542531 [PABPC]) binds TOB1 group (TOB1, TOB2, BTG2, BTG4, BTG3, BTG1, 102535596 [TOB]).
* PABPC5 group activates PAN3 by binding.
* PABPC5 group activates CNOT7/CNOT8.

[Genes]
* PFKM (102529734): ATP-dependent 6-phosphofructokinase, muscle type [K00850; EC 2.7.1.11]
* PFKL (102532605): ATP-dependent 6-phosphofructokinase, liver type isoform X1 [K00850; EC 2.7.1.11]
* PFKP (102543844): ATP-dependent 6-phosphofructokinase, platelet type isoform X1 [K00850; EC 2.7.1.11]
* PNPT1 (102531844): polyribonucleotide nucleotidyltransferase 1, mitochondrial [K00962; EC 2.7.7.8]
* PNLDC1 (102526216): LOW QUALITY PROTEIN: poly(A)-specific ribonuclease PNLDC1 [K01148; EC 3.1.13.4]
* PARN (102526727): poly(A)-specific ribonuclease PARN isoform X1 [K01148; EC 3.1.13.4]
* ENO2 (102532380): LOW QUALITY PROTEIN: gamma-enolase [K01689; EC 4.2.1.11]
* ENO3 (102538904): beta-enolase isoform X3 [K01689; EC 4.2.1.11]
* ENO1 (102544171): alpha-enolase isoform X1 [K01689; EC 4.2.1.11]
* TENT4B (102529764): terminal nucleotidyltransferase 4B isoform X1 [K03514; EC 2.7.7.19]
* TENT4A (102539448): terminal nucleotidyltransferase 4A [K03514; EC 2.7.7.19]
* EXOSC9 (102534969): exosome complex component RRP45 [K03678]
* 102526945: exosome complex component RRP4 [K03679]
* EXOSC2 (102531430): exosome complex component RRP4 [K03679]
* HSPA9 (102532180): stress-70 protein, mitochondrial [K04043]
* HSPD1 (102539213): 60 kDa heat shock protein, mitochondrial [K04077; EC 5.6.1.7]
* EXOSC1 (102543650): exosome complex component CSL4 [K07573]
* CNOT4 (102528652): CCR4-NOT transcription complex subunit 4 isoform X1 [K10643; EC 2.3.2.27]
* EXOSC4 (102528975): exosome complex component RRP41 [K11600]
* PAN2 (102544921): PAN2-PAN3 deadenylation complex catalytic subunit PAN2 isoform X2 [K12571; EC 3.1.13.4]
* PAN3 (102545572): PAB-dependent poly(A)-specific ribonuclease subunit 3 [K12572]
* CNOT3 (102545191): CCR4-NOT transcription complex subunit 3 [K12580]
* CNOT7 (102531493): CCR4-NOT transcription complex subunit 7/8 [K12581]
* CNOT8 (102531743): CCR4-NOT transcription complex subunit 7/8 [K12581]
* DCPS (102540499): LOW QUALITY PROTEIN: m7GpppX diphosphatase [K12584; EC 3.6.1.59]
* DIS3 (102545400): exosome complex exonuclease DIS3/RRP44 [K12585; EC 3.1.13.-]
* EXOSC8 (102541744): exosome complex component RRP43 [K12586]
* EXOSC6 (102537774): exosome complex component MTR3 [K12587]
* EXOSC7 (102529096): exosome complex component RRP42 [K12589]
* EXOSC5 (102538383): exosome complex component RRP46 [K12590]
* EXOSC10 (102529336): exosome complex exonuclease RRP6 [K12591; EC 3.1.13.-]
* C1D (102539313): exosome complex protein LRP1 [K12592]
* MPHOSPH6 (102541632): M-phase phosphoprotein 6, animal type [K12593]
* ZCCHC7 (102534088): protein AIR1/2 [K12597]
* MTREX (102526701): exosome RNA helicase MTR4 [K12598; EC 5.6.2.6]
* SKIC2 (102529353): helicase SKI2W [K12599; EC 5.6.2.6]
* SKIC3 (102542731): superkiller protein 3 [K12600]
* SKIC8 (102539597): WD repeat-containing protein 61 [K12602]
* CNOT6L (102528726): CCR4-NOT transcription complex subunit 6-like isoform X1 [K12603; EC 3.1.13.4]
* CNOT6 (102542753): CCR4-NOT transcription complex subunit 6 isoform X1 [K12603; EC 3.1.13.4]
* CNOT1 (102542586): CCR4-NOT transcription complex subunit 1 [K12604]
* CNOT2 (102531736): CCR4-NOT transcription complex subunit 2 [K12605]
* CNOT9 (102538510): CCR4-NOT transcription complex subunit 9 [K12606]
* CNOT10 (102530595): CCR4-NOT transcription complex subunit 10 [K12607]
* DCP1A (102538619): mRNA-decapping enzyme 1A [K12610; EC 3.-.-.-]
* 102537636: mRNA-decapping enzyme 1B [K12611; EC 3.-.-.-]
* DCP2 (102537974): m7GpppN-mRNA hydrolase isoform X1 [K12613; EC 3.6.1.62]
* DDX6 (102539755): probable ATP-dependent RNA helicase DDX6 [K12614; EC 5.6.2.7]
* EDC3 (102530212): enhancer of mRNA-decapping protein 3 [K12615]
* EDC4 (102534893): enhancer of mRNA-decapping protein 4 [K12616]
* PATL1 (102529451): DNA topoisomerase 2-associated protein PAT1 [K12617]
* XRN1 (102526352): 5'-3' exoribonuclease 1 isoform X3 [K12618; EC 3.1.13.-]
* XRN2 (102544946): 5'-3' exoribonuclease 2 [K12619; EC 3.1.13.-]
* LSM1 (102533308): U6 snRNA-associated Sm-like protein LSm1 [K12620]
* LSM2 (102525843): U6 snRNA-associated Sm-like protein LSm2 [K12621]
* LSM3 (102537986): U6 snRNA-associated Sm-like protein LSm3 [K12622]
* LSM4 (102535291): U6 snRNA-associated Sm-like protein LSm4 [K12623]
* LSM5 (102525913): U6 snRNA-associated Sm-like protein LSm5 [K12624]
* LSM6 (102531798): U6 snRNA-associated Sm-like protein LSm6 [K12625]
* LSM7 (102541883): U6 snRNA-associated Sm-like protein LSm7 [K12626]
* LSM8 (102527366): U6 snRNA-associated Sm-like protein LSm8 [K12627]
* 102526540: polyadenylate-binding protein [K13126]
* PABPC5 (102526997): polyadenylate-binding protein [K13126]
* PABPC4 (102529019): polyadenylate-binding protein [K13126]
* PABPC4L (102535020): polyadenylate-binding protein [K13126]
* PABPC1L (102535072): polyadenylate-binding protein [K13126]
* PABPC1 (102539606): polyadenylate-binding protein [K13126]
* 102542531: polyadenylate-binding protein [K13126]
* DHX36 (102541606): ATP-dependent DNA/RNA helicase DHX36 [K14442; EC 5.6.2.6]
* 102535596: protein Tob/BTG [K14443]
* TOB1 (102536643): protein Tob/BTG [K14443]
* TOB2 (102537644): protein Tob/BTG [K14443]
* BTG2 (102538230): protein Tob/BTG [K14443]
* BTG4 (102544213): protein Tob/BTG [K14443]
* BTG3 (102545682): protein Tob/BTG [K14443]
* BTG1 (116282594): protein Tob/BTG [K14443]
* NUDT16 (102534258): U8 snoRNA-decapping enzyme [K16855; EC 3.6.1.62, 3.6.1.64]
* DIS3L (102536912): DIS3-like exonuclease 1 [K18681; EC 3.1.13.-]
